Regulation of PTEN gene transcription

Organism: Dictyostelium discoideum
Source: Reactome R-DDI-8943724

Inferred computationally, by protein orthology, from the curated human pathway; names of forms and residue numbers follow that pathway's proteins.

Evidence (PubMed): 19884659, 19440552, 11545734, 21289308, 16702404, 17974977, 11378386, 18172008, 26910647, 18487508, 11781575, 25728608, 16418168

Part of: PTEN Regulation

Steps in order:

Step 1. mTORC1 phosphorylates MAF1
Inputs: MAF1 + 3 ATP
Outputs: phospho-maf1 + 3 ADP
Compartment: cytosol
Catalysed by: Active mTORC1 complex [lysosomal membrane], protein serine/threonine kinase activity (EC 2.7.11.-)
Where:
  phospho-maf1: with O-phospho-L-serine at 60, O-phospho-L-serine at 68, O-phospho-L-serine at 75
  Active mTORC1 complex = complex of RHEB:GTP, mTORC1:Ragulator:RagA,B:GTP:RagC,D:GDP:SLC38A9
  RHEB:GTP = complex of RHEB, GTP
  mTORC1:Ragulator:RagA,B:GTP:RagC,D:GDP:SLC38A9 = complex of mTORC1, Ragulator:RagA,B:GTP:RagC,D:GDP:SLC38A9
  mTORC1 = complex of raptor, tor, lst8
  Ragulator:RagA,B:GTP:RagC,D:GDP:SLC38A9 = complex of Ghost homologue of SLC38A9, Ragulator:RagA,B:GTP:RagC,D:GDP
  Ragulator:RagA,B:GTP:RagC,D:GDP = complex of RagA,B:GTP:RagC,D:GDP, Ragulator
  RagA,B:GTP:RagC,D:GDP = complex of RRAGA, RRAGB:GTP, RRAGC,RRAGD:GDP
  RRAGA, RRAGB:GTP = any of RRAGA:GTP, RRAGB:GTP
  RRAGA:GTP = complex of GTP, RRAGA
  RRAGB:GTP = complex of RRAGB (ragA), GTP
  RRAGC,RRAGD:GDP = any of RRAGC:GDP, RRAGD:GDP
  RRAGC:GDP = complex of ragC(2-399), GDP
  RRAGD:GDP = complex of ragC(1-400), GDP
  Ragulator = complex of LAMTOR4 (DDB_G0291948), LAMTOR5 (DDB_G0283567), LAMTOR3 (DDB_G0274833), mapbpip, LAMTOR1 (DDB_G0292160)
Evidence (PubMed): 20233713, 20516213
Followed by: step 2

Step 2. MAF1 translocates to the nucleus
Inputs: MAF1 [cytosol]
Outputs: MAF1 [nucleoplasm]
Inhibited by: Active mTORC1 complex [lysosomal membrane]
Evidence (PubMed): 20233713

Members (12): DDB_G0274833, DDB_G0283567, DDB_G0291948, DDB_G0292160, lst8, maf1, mapbpip, ragA, ragC, raptor, rheb, tor